# Amino acid metabolism > degradation > arginine > urease accessory protein activities > urease accessory protein (ureG)

Organism: Chara braunii
Source: MapMan bin assignment (PLAZA 5.0)

Genes assigned to this bin (1):
- CBR_g38955

Identifier: 4.2.1.3.3
Parent bin: Amino acid metabolism > degradation > arginine > urease accessory protein activities
